# Esam
Organism: Mus musculus (translated from human by orthology)
Identifier: Q925F2
Protein name: Endothelial cell-selective adhesion molecule

Regulation collected from pathway and interaction resources:
Esam (Endothelial cell-selective adhesion molecule) acts on Esam [Baccin2019, CellChatDB, CellPhoneDB, ICELLNET, Lit-BM-17; PMID 11279107, 21982860]
Magi1 (Membrane-associated guanylate kinase, WW and PDZ domain-containing protein 1) acts on Esam [Cellinker; PMID 20298433]
Robo3 (Roundabout homolog 3) acts on Esam [Cellinker; PMID 32589946]
Selplg acts on Esam [CellTalkDB, Fantom5, STRING, iTALK; PMID 32196115]
Signalling regulators without a cited paper, each activates Esam: Herpud1, Tnf [Wang]